Microcystis aeruginosa PCC 7806

Carbohydrate-active enzymes of this genome, by CAZy family (locus or protein name [GenBank protein]).
Taxonomy ID: 267872
Lineage: cellular organisms; Bacteria; Bacillati; Cyanobacteriota/Melainabacteria group; Cyanobacteriota; Cyanophyceae; Oscillatoriophycideae; Chroococcales; Microcystaceae; Microcystis; Microcystis aeruginosa
Glycoside Hydrolases (GH) in 16 proteins; GlycosylTransferases (GT) in 84 proteins; Carbohydrate Esterases (CE) in 2 proteins; Carbohydrate-Binding Modules (CBM) in 6 proteins

GH3 (1): Q3H53_003183 [WKX63106.1]
GH19 (1): Q3H53_002598 [WKX62576.1]
GH23 (1): Q3H53_004712 [WKX64500.1]
GH24 (1): Q3H53_000534 [WKX60680.1]
GH38 (1): Q3H53_002233 [WKX62237.1]
GH57 (3): Q3H53_001479 [WKX61544.1]; Q3H53_002979 [WKX62923.1]; Q3H53_000036 [WKX60210.1]
GH77 (1): Q3H53_001564 (MalQ) [WKX61622.1]
GH102 (1): Q3H53_003486 [WKX63365.1]
GH116 (1): Q3H53_003412 [WKX63299.1]
GH133 (1): Q3H53_002919 [WKX62869.1]
GHnc (1): Q3H53_004688 [WKX64477.1]
GT1 (1): Q3H53_004541 [WKX64333.1]
GT2 (31): Q3H53_000031 [WKX60207.1]; Q3H53_000670 [WKX60804.1]; Q3H53_001420 [WKX61491.1]; Q3H53_000354 [WKX60510.1]; Q3H53_000675 [WKX60808.1]; Q3H53_002141 [WKX62156.1]; Q3H53_001403 [WKX61479.1]; Q3H53_001980 [WKX62009.1]; Q3H53_002095 [WKX62114.1]; Q3H53_002771 [WKX62736.1]; Q3H53_000867 (HpsN) [WKX60987.1]; Q3H53_002965 [WKX62911.1]; Q3H53_000870 [WKX60990.1]; Q3H53_000184 [WKX60349.1]; Q3H53_003322 [WKX63226.1]; Q3H53_002022 [WKX62044.1]; Q3H53_000187 [WKX60352.1]; Q3H53_001423 [WKX61494.1]; Q3H53_000940 [WKX61057.1]; Q3H53_004384 [WKX64195.1]; Q3H53_003459 [WKX63340.1]; Q3H53_003463 [WKX63344.1]; Q3H53_004822 [WKX64608.1]; Q3H53_003483 [WKX63362.1]; Q3H53_003461 [WKX63342.1]; Q3H53_004720 [WKX64508.1]; Q3H53_004404 [WKX64212.1]; Q3H53_003903 [WKX63748.1]; Q3H53_003807 [WKX63656.1]; Q3H53_003901 [WKX63746.1]; Q3H53_004383 [WKX64194.1]
GT2+GTnc (1): Q3H53_002517 [WKX62502.1]
GT4 (24): Q3H53_001201 [WKX61298.1]; Q3H53_000247 (fragment) [WKX60409.1]; Q3H53_002225 (fragment) [WKX62231.1]; Q3H53_001849 [WKX61889.1]; Q3H53_001676 (HpsP) [WKX61733.1]; Q3H53_000866 (HpsO) [WKX60986.1]; Q3H53_001850 [WKX61890.1]; Q3H53_000249 (fragment) [WKX60411.1]; Q3H53_001778 [WKX61824.1]; Q3H53_001228 [WKX61322.1]; Q3H53_000210 [WKX60374.1]; Q3H53_002768 [WKX62733.1]; Q3H53_000256 [WKX60418.1]; Q3H53_000379 [WKX60534.1]; Q3H53_000674 [WKX60807.1]; Q3H53_002634 [WKX62610.1]; Q3H53_000186 [WKX60351.1]; Q3H53_000380 [WKX60535.1]; Q3H53_003460 [WKX63341.1]; Q3H53_003453 [WKX63335.1]; Q3H53_004379 [WKX64190.1]; Q3H53_003429 [WKX63313.1]; Q3H53_003521 [WKX63398.1]; Q3H53_003452 [WKX63334.1]
GT5 (2): Q3H53_002953 (GlgA) [WKX62900.1]; Q3H53_000312 (GlgA) [WKX60471.1]
GT9 (2): Q3H53_000070 [WKX60243.1]; Q3H53_001467 [WKX61534.1]
GT19 (1): Q3H53_002434 (LpxB) [WKX62427.1]
GT26 (1): Q3H53_003526 [WKX63403.1]
GT28 (1): Q3H53_004219 (MurG) [WKX64042.1]
GT35 (2): Q3H53_001132 [WKX61234.1]; Q3H53_003158 [WKX63082.1]
GT39 (1): Q3H53_003536 [WKX63413.1]
GT41 (6): Q3H53_000551 [WKX60695.1]; Q3H53_000550 [WKX60694.1]; Q3H53_003503 [WKX63380.1]; Q3H53_003502 [WKX63379.1]; Q3H53_003780 (fragment) [WKX63631.1]; Q3H53_003781 [WKX63632.1]
GT51 (3): Q3H53_001814 [WKX61858.1]; Q3H53_002442 [WKX62435.1]; Q3H53_003631 [WKX63503.1]
GT119 (2): Q3H53_001097 [WKX61199.1]; Q3H53_003518 (RodA) [WKX63395.1]
GT121 (1): Q3H53_002111 [WKX62129.1]
GTnc (4): Q3H53_001463 [WKX61530.1]; Q3H53_003182 [WKX63105.1]; Q3H53_000282 [WKX60442.1]; Q3H53_004767 [WKX64554.1]
CE9 (1): Q3H53_004301 (NagA) [WKX64119.1]
CE11 (1): Q3H53_002690 (LpxC) [WKX62659.1]
CBM48+GH13 (3): Q3H53_000596 (GlgX) [WKX60735.1]; Q3H53_002597 [WKX62575.1]; Q3H53_004586 (GlgB) [WKX64376.1]
CBM50 (2): Q3H53_000327 [WKX60485.1]; Q3H53_004249 [WKX64071.1]
CBM50+CBM50 (1): Q3H53_001359 [WKX61441.1]